Organism: Cicer arietinum ICC4958
Source: Carietinum_icc4958Cyc enzyme list, placed on PMN pathways by enzyme name (computationally predicted pathway/genome database)

Steps:
1. a plant soluble heteroglycan + maltose <=> a plant soluble heteroglycan + D-glucopyranose (EC 2.4.1.25)
   no enzyme is linked to this step in the database
2. D-glucopyranose + ATP => D-glucopyranose 6-phosphate + ADP + H+ (EC 2.7.1.1, 2.7.1.2)
   enzyme: hexokinase, encoded by Ca_19183, Ca_13334, Ca_24176, Ca_26944, Ca_15645, Ca_08444, Ca_21792, Ca_23096
   enzyme: glucokinase, encoded by Ca_18330
3. D-glucopyranose 6-phosphate <=> α-D-glucopyranose 1-phosphate (EC 5.4.2.2)
   enzyme: phosphoglucomutase, encoded by Ca_15468, Ca_28733, Ca_16903, Ca_10179, Ca_10415
4. a plant soluble heteroglycan + phosphate => a plant soluble heteroglycan + α-D-glucopyranose 1-phosphate (EC 2.4.1.1)
   no enzyme is linked to this step in the database
   follows step 1
5. α-D-glucopyranose 1-phosphate + UTP + H+ <=> UDP-α-D-glucose + diphosphate (EC 2.7.7.64, 2.7.7.9)
   no enzyme is linked to this step in the database
   follows step 3
6. α-D-glucose 6-phosphate <=> β-D-fructofuranose 6-phosphate (EC 5.3.1.9)
   enzyme: glucose-6-phosphate isomerase, encoded by Ca_04028, Ca_04882
   follows step 2
7. UDP-α-D-glucose + β-D-fructofuranose 6-phosphate => sucrose 6F-phosphate + UDP + H+ (EC 2.4.1.14)
   enzyme: sucrose phosphate synthase, encoded by Ca_02942, Ca_02983, Ca_04227, Ca_10722, Ca_12663
   follows step 5
8. sucrose 6F-phosphate + H2O => sucrose + phosphate (EC 3.1.3.24)
   enzyme: sucrose phosphate phosphatase, encoded by Ca_06394, Ca_11554

Genes (23): Ca_19183, Ca_13334, Ca_24176, Ca_26944, Ca_15645, Ca_08444, Ca_21792, Ca_18330, Ca_23096, Ca_15468, Ca_28733, Ca_16903, Ca_10179, Ca_10415, Ca_04028, Ca_04882, Ca_02942, Ca_02983, Ca_04227, Ca_10722, Ca_12663, Ca_06394, Ca_11554

Pathway name: sucrose biosynthesis II

Identifier: PWY-7238
Synonyms: sucrose biosynthesis II (from starch degradation intermediates); sucrose biosynthesis II (plant cytosol)
Pathway class: Sucrose Biosynthesis
Linked pathways: maltose -> TRANS-RXN-239 -> starch degradation II; D-glucopyranose -> starch degradation II -> glucose [in] => glucose [out]
Expected taxonomic range: Viridiplantae
Evidence in the reference record: experimental
References: PMID 16661543, 17080591, 20696445, 14996213, 23393426, 16640603, 16980562

Summary (from the reference record of this pathway):
General Background Sucrose is an important disaccharide in plants and plays a major role in moving carbon through the plant via the phloem from "source" tissues such as photosynthesizing leaves to "sink" tissues such as roots [PMID 23393426]. In the light, triose phosphate, the product of photosynthetic carbon fixation, is transported from the chloroplast into the cytoplasm where it is transformed to hexose phosphate by enzymes of the gluconeogenesis pathway. These hexoses are then used in sucrose biosynthesis. However, as shown in this pathway, sucrose is also produced from the degradation of starch reserves using maltose and β-D-glucopyranose exported from the chloroplast [PMID 23393426]. About This Pathway During starch breakdown in the chloroplast, maltose and β-D-glucopyranose are liberated through a cascade of different enzymatic reactions. maltose can then be transported to the cytosol via MEX1 while β-D-glucopyranose can be transported by pGlcT. In the cytosol, the maltose is used by DPE2 to attach glucosyl units to the poorly defined class of compounds referred to as Soluble HeteroGlycans (SHG). This liberates one glucose directly, but PHS2 can also liberate the deposited glucose from SHG in the form of α-D-glucopyranose 1-phosphate [PMID 16980562, 23393426, 16640603]. This can then be used in a series of reactions shared with the other sucrose biosynthesis pathway. Namely, α-D-glucopyranose 1-phosphate can be converted to UDP-α-D-glucose and then sucrose via a sucrose 6F-phosphate intermediate. Meanwhile, the β-D-glucopyranose derived from starch degradation can be converted to β-D-glucose 6-phosphate vias the activity of cytosolic hexokinase. This product can also then be funneled toward the production of α-D-glucopyranose 1-phosphate via the activity of a phosphoglucomutase. There is another enzyme that can form sucrose - EC 2.4.1.13, sucrose synthase. However, the name of this latter enzyme is misleading, since it has been shown that under most physiological conditions it catalyzes a sucrose cleavage reaction, and is thus involved in sucrose degradation (see sucrose degradation II (sucrose synthase)).
